AMP biosynthesis via de novo pathway in Brevibacterium casei

Class: Purine metabolism. Proteins placed by automatic annotation (unreviewed entries).

Sub-pathway: AMP from IMP
Step 1 of 2: adenylosuccinate synthase (EC 6.3.4.4). Genes: purA (I6H47_05980, A0A7T4DKJ3)
  IMP + L-aspartate + GTP = N(6)-(1,2-dicarboxyethyl)-AMP + GDP + phosphate + 2 H(+) [RHEA:15753]
